Chorismate biosynthesis in Candidatus Jettenia caeni

Class: Metabolic intermediate biosynthesis. Proteins placed by automatic annotation (unreviewed entries).

Sub-pathway: chorismate from D-erythrose 4-phosphate and phosphoenolpyruvate
Step 3 of 7: 3-dehydroquinate dehydratase (EC 4.2.1.10); shikimate dehydrogenase (NADP(+)) (EC 1.1.1.25). Genes: aroE (KSU1_D0666, I3IQI0)
  3-dehydroquinate = 3-dehydroshikimate + H2O [RHEA:21096]
  shikimate + NADP(+) = 3-dehydroshikimate + NADPH + H(+) [RHEA:17737]
Step 5 of 7: shikimate kinase (EC 2.7.1.71). Genes: aroK (KSU1_D0665, I3IQH9)
  shikimate + ATP = 3-phosphoshikimate + ADP + H(+) [RHEA:13121]
Step 6 of 7: 3-phosphoshikimate 1-carboxyvinyltransferase (EC 2.5.1.19). Genes: aroA (KSU1_C1312, I3IMG3)
  3-phosphoshikimate + phosphoenolpyruvate = 5-O-(1-carboxyvinyl)-3-phosphoshikimate + phosphate [RHEA:21256]
Step 7 of 7: chorismate synthase (EC 4.2.3.5). Genes: aroC (KSU1_C1192, I3IM43)
  5-O-(1-carboxyvinyl)-3-phosphoshikimate = chorismate + phosphate [RHEA:21020]
